Organism: Aciduliprofundum boonei T469. Proteins placed by automatic annotation (unreviewed entries).

Member: GTP cyclohydrolase IV (EC 3.5.4.39). Genes: mptA (Aboo_0781, B5I9E1)
  GTP + H2O = 7,8-dihydroneopterin 2',3'-cyclic phosphate + formate + diphosphate + H(+) [RHEA:25860]

Pathway: 5,6,7,8-tetrahydromethanopterin biosynthesis (cofactor biosynthesis) in Aciduliprofundum boonei T469.
